Organism: Flavobacterium noncentrifugens. Proteins placed by automatic annotation (unreviewed entries).

Other members. Genes: SAMN04487935_1321 (A0A1G8VF64)

Pathway: purine nucleoside salvage (purine metabolism) in Flavobacterium noncentrifugens.
